Pentose phosphate pathway in Fructobacillus ficulneus

Class: Carbohydrate degradation. Proteins placed by automatic annotation (unreviewed entries).

Sub-pathway: D-ribose 5-phosphate from D-ribulose 5-phosphate (non-oxidative stage)
Step 1 of 1: ribose-5-phosphate isomerase (EC 5.3.1.6). Genes: rpiA (FFIC_140570, A0A0K8MH28)
  aldehydo-D-ribose 5-phosphate = D-ribulose 5-phosphate [RHEA:14657]

Sub-pathway: D-ribulose 5-phosphate from D-glucose 6-phosphate (oxidative stage)
Step 1 of 3: glucose-6-phosphate dehydrogenase (NADP(+)) (EC 1.1.1.49); glucose-6-phosphate dehydrogenase [NAD(P)(+)] (EC 1.1.1.363). Genes: zwf (FFIC_140450, A0A0K8MG13)
  D-glucose 6-phosphate + NADP(+) = 6-phospho-D-glucono-1,5-lactone + NADPH + H(+) [RHEA:15841]
